Organism: Gluconacetobacter asukensis. Proteins placed by automatic annotation (unreviewed entries).

Sub-pathway: L-glutamate 5-semialdehyde from L-glutamate
Step 1 of 2: glutamate 5-kinase (EC 2.7.2.11). Genes: proB (HLH35_00550, A0A7W4IX15)
  L-glutamate + ATP = L-glutamyl 5-phosphate + ADP [RHEA:14877]
Step 2 of 2: glutamate-5-semialdehyde dehydrogenase (EC 1.2.1.41). Genes: proA (HLH35_12830, A0A7W4J1K7)
  L-glutamate 5-semialdehyde + phosphate + NADP(+) = L-glutamyl 5-phosphate + NADPH + H(+) [RHEA:19541]

Sub-pathway: L-proline from L-glutamate 5-semialdehyde
Step 1 of 1: pyrroline-5-carboxylate reductase (EC 1.5.1.2). Genes: proC (HLH35_12765, A0A7W4P0I9)
  L-proline + NAD(+) = (S)-1-pyrroline-5-carboxylate + NADH + 2 H(+) [RHEA:14105]
  L-proline + NADP(+) = (S)-1-pyrroline-5-carboxylate + NADPH + 2 H(+) [RHEA:14109]

Pathway: L-proline biosynthesis (amino-acid biosynthesis) in Gluconacetobacter asukensis.
